488730.15 (emmamglass/ProbioticsAndWomensHealth): Tryptophan metabolism
Organism: Burkholderia arboris
26 reactions and 56 genes.
The model file names no subsystems; reactions are grouped by the subsystem or pathway that their identifiers have in BiGG, VMH, KEGG or MetaCyc, so a group may be only a fragment of its pathway.
Identifiers like sxi:SXIM_49010 are KEGG genes, often of other species, which seem to stand in for this genome's matching genes.

- 3-Hydroxykynurenamine + O2 -> Quinoline-4,8-diol + NH3 + H2O2 in the cytosol. 3-Hydroxykynurenamine:Oxygen Oxidoreductase(Deaminating)(Flavin-Containing) (EC 1.4.3.4), encoded by sxi:SXIM_49010 or bcep:APZ15_24970 or bcep:APZ15_25025 or smaz:LH19_21290.
- 5-Hydroxy-N-formylkynurenine + H2O <-> 5-Hydroxykynurenine + Formate + H+ in the cytosol. Aryl-formylamine amidohydrolase (EC 3.5.1.9), encoded by bur:Bcep18194_A5908 or srub:C2R22_21620 or bpyr:ABD05_14400 or ssy:SLG_12090.
- N-Formylkynurenine + H2O <-> L-Kynurenine + Formate + H+ in the cytosol. Arylformamidase (EC 3.5.1.9), encoded by bur:Bcep18194_A5908 or srub:C2R22_21620 or bpyr:ABD05_14400 or ssy:SLG_12090.
- Formylanthranilate + H2O <-> Anthranilate + Formate + H+ in the cytosol. N-Formylanthranilate amidohydrolase (EC 3.5.1.9), encoded by bur:Bcep18194_A5908 or srub:C2R22_21620 or bpyr:ABD05_14400 or ssy:SLG_12090.
- L-Kynurenine + H2O -> L-Alanine + H+ + Anthranilate in the cytosol. L-Kynurenine hydrolase (EC 3.7.1.3), encoded by bur:Bcep18194_C7639 or bur:Bcep18194_A5909.
- 5-Hydroxykynurenine + H+ -> CO2 + 5-Hydroxykynurenamine in the cytosol. 5-Hydroxykynurenamine decarboxy-lyase (EC 4.1.1.28), encoded by now:GBF35_21550.
- 5-Hydroxykynurenamine + O2 -> Quinoline-4,6-diol + NH3 + H2O2 in the cytosol. 5-Hydroxykynurenamine:Oxygen Oxidoreductase(Deaminating)(Flavin-Containing) (EC 1.4.3.4), encoded by sxi:SXIM_49010 or bcep:APZ15_24970 or bcep:APZ15_25025 or smaz:LH19_21290.
- L-Tryptophan + O2 -> Indole-3-acetamide + H2O + CO2 in the cytosol. L-Tryptophan:oxygen 2-oxidoreductase(decarboxylating) (EC 1.13.12.3), encoded by plz:S4054249_10845.
- H2O + Indole-3-acetamide -> NH3 + Indoleacetate in the cytosol. Indole Acetamide Hydrolase (EC 3.5.1.4), encoded by bcj:BCAM1828 or bcon:NL30_33905 or yin:CH53_3717 or bcon:NL30_23060 or mvq:MYVA_1393 or bced:DM42_1553 or vei:Veis_0353 or lagg:B0E33_10030 or bcep:APZ15_21255 or bstl:BBJ41_32695 or bcon:NL30_26385 or bcep:APZ15_18090.
- Indoleacetaldehyde + H2O + NAD <-> Indoleacetate + NADH + 2 H+ in the cytosol. Indole-3-acetaldehyde:NAD+ oxidoreductase (EC 1.2.1.3), encoded by bstl:BBJ41_38165 or bcn:Bcen_1806 or bxe:Bxe_A0172 or bstl:BBJ41_29840 or bstl:BBJ41_37850 or bstl:BBJ41_38025 or bct:GEM_3210 or bpyr:ABD05_34095 or bpyr:ABD05_14905 or sld:T261_0279.
- 3-Indoleacetonitrile + 2 H2O <-> NH3 + Indoleacetate in the cytosol. 3-Indoleacetonitrile aminohydrolase (EC 3.5.5.1), encoded by dar:Daro_3329 or bsem:WJ12_03130.
- L-Tryptophan + H+ -> CO2 + Tryptamine in the cytosol. Aromatic-L-amino-acid decarboxylase (EC 4.1.1.105, 4.1.1.28), encoded by now:GBF35_21550.
- Tryptamine + H2O + O2 -> NH3 + H2O2 + Indoleacetaldehyde in the cytosol. Tryptamine:Oxygen Oxidoreductase(Deaminating) (EC 1.4.3.22, 1.4.3.4, 1.4.3.6), encoded by sxi:SXIM_49010 or bcep:APZ15_24970 or bcep:APZ15_25025 or smaz:LH19_21290.
- 5-Hydroxy-L-tryptophan + H+ -> Serotonin + CO2 in the cytosol. 5-Hydroxy-L-tryptophan decarboxy-lyase (EC 4.1.1.28), encoded by now:GBF35_21550.
- Serotonin + H2O + O2 -> NH3 + H2O2 + 5-Hydroxyindoleacetaldehyde in the cytosol. Serotonin Oxidase (EC 1.4.3.4), encoded by sxi:SXIM_49010 or bcep:APZ15_24970 or bcep:APZ15_25025 or smaz:LH19_21290.
- 5-Hydroxyindoleacetaldehyde + H2O + NAD <-> 5-Hydroxyindoleacetate + NADH + 2 H+ in the cytosol. 5-Hydroxyindoleacetaldehyde:NAD+ oxidoreductase (EC 1.2.1.3), encoded by bstl:BBJ41_38165 or bcn:Bcen_1806 or bxe:Bxe_A0172 or bstl:BBJ41_29840 or bstl:BBJ41_37850 or bstl:BBJ41_38025 or bct:GEM_3210 or bpyr:ABD05_34095 or bpyr:ABD05_14905 or sld:T261_0279.
- Acetyl-CoA + Serotonin -> N-Acetylserotonin + CoA + H+ in the cytosol. Acetyl-CoA:aralkylamine N-acetyltransferase (EC 2.3.1.87), encoded by dto:TOL2_C19160 or daf:Desaf_0496.
- 3-Hydroxy-L-kynurenine + H2O -> L-Alanine + H+ + 3-Hydroxyanthranilate in the cytosol. 3-Hydroxy-L-kynurenine hydrolase (EC 3.7.1.3), encoded by bur:Bcep18194_C7639 or bur:Bcep18194_A5909.
- 2 3-Hydroxyanthranilate + 4 O2 -> 2 O2- + Cinnavalininate + 2 H2O2 + 2 H+ in the cytosol. Hydorogen-peroxide:hydrogen-peroxide oxidoreductase (EC 1.11.1.21, 1.11.1.6), encoded by bcj:BCAM0931 or bced:DM42_1766 or bur:Bcep18194_A3814 or rsa:RSal33209_0845 or hda:BB347_06100.
- O2 + 3-Hydroxyanthranilate -> 2-Amino-3-carboxymuconate semialdehyde in the cytosol. 3-Hydroxyanthranilate:oxygen 3,4-oxidoreductase (decyclizing) (EC 1.13.11.6), encoded by bstl:BBJ41_33945.
- 2-Amino-3-carboxymuconate semialdehyde + H+ -> 2-Aminomuconate semialdehyde + CO2 in the cytosol. 2-Amino-3-carboxymuconate semialdehyde carboxy-lyase (EC 4.1.1.45), encoded by sti:Sthe_0108 or gtn:GTNG_3156 or gba:J421_1476 or bur:Bcep18194_C7640.
- 2-Aminomuconate semialdehyde + H2O + NAD <-> NADH + 2 H+ + o-Aminomuconate in the cytosol. 2-Aminomuconate semialdehyde:NAD+ 6-oxidoreductase (EC 1.2.1.32), encoded by bur:Bcep18194_C7647.
- o-Aminomuconate + H2O -> NH3 + 4-Oxalocrotonate in the cytosol. 2-Aminomuconate Aminohydrolase (EC 3.5.99.5), encoded by lez:GLE_2674 or sufl:FIL70_14010 or ctm:Cabther_A0369 or hvn:EI420_02120 or bur:Bcep18194_C7642.
- O2 + L-Tryptophan -> N-Formylkynurenine in the cytosol. L-tryptophan:oxygen 2,3-oxidoreductase (decyclizing) (EC 1.13.11.11, 1.13.11.52), encoded by bcj:BCAL2792.
- H2O + N-Formylkynurenine -> L-Alanine + H+ + Formylanthranilate in the cytosol. Formylkynurenine hydrolase (EC 3.7.1.3), encoded by bur:Bcep18194_C7639 or bur:Bcep18194_A5909.
- NAD + CoA + 2-Oxoadipate <-> NADH + CO2 + Glutaryl-CoA in the cytosol. 2-Oxoadipate Dehydrogenase Complex (EC 1.2.4.2, 1.8.1.4, 2.3.1.61), encoded by bac:BamMC406_1430.

Genes: bstl:BBJ41_38165, bcn:Bcen_1806, bxe:Bxe_A0172, bstl:BBJ41_29840, bstl:BBJ41_37850, bstl:BBJ41_38025, bct:GEM_3210, bpyr:ABD05_34095, bpyr:ABD05_14905, sld:T261_0279, bcj:BCAM0931, bced:DM42_1766, bur:Bcep18194_A3814, rsa:RSal33209_0845, hda:BB347_06100, sxi:SXIM_49010, bcep:APZ15_24970, bcep:APZ15_25025, smaz:LH19_21290, bur:Bcep18194_A5908, srub:C2R22_21620, bpyr:ABD05_14400, ssy:SLG_12090, plz:S4054249_10845, bcj:BCAM1828, bcon:NL30_33905, yin:CH53_3717, bcon:NL30_23060, mvq:MYVA_1393, bced:DM42_1553, vei:Veis_0353, lagg:B0E33_10030, bcep:APZ15_21255, bstl:BBJ41_32695, bcon:NL30_26385, bcep:APZ15_18090, now:GBF35_21550, bur:Bcep18194_C7639, bur:Bcep18194_A5909, lez:GLE_2674, sufl:FIL70_14010, ctm:Cabther_A0369, hvn:EI420_02120, bur:Bcep18194_C7642, dar:Daro_3329, bsem:WJ12_03130, sti:Sthe_0108, gtn:GTNG_3156, gba:J421_1476, bur:Bcep18194_C7640, bcj:BCAL2792, bur:Bcep18194_C7647, bac:BamMC406_1430, dto:TOL2_C19160, daf:Desaf_0496, bstl:BBJ41_33945